Tricarboxylic acid cycle in Eudyptes filholi

Class: Carbohydrate metabolism. Proteins placed by automatic annotation (unreviewed entries).

Sub-pathway: fumarate from succinate (eukaryal route)
Step 1 of 1: succinate dehydrogenase (EC 1.3.5.1). Genes: SDHB (FQV13_0011709, A0A8K0BWN7)
  a quinone + succinate = fumarate + a quinol [RHEA:40523]
  (S)-malate + a quinone = enol-oxaloacetate + a quinol [RHEA:79831]
  (R)-malate + a quinone = enol-oxaloacetate + a quinol [RHEA:79827]

Sub-pathway: (S)-malate from fumarate
Step 1 of 1: fumarate hydratase (EC 4.2.1.2). Genes: FH (FQV13_0015282, A0A8K0FQC0)
  (S)-malate = fumarate + H2O [RHEA:12460]

Sub-pathway: isocitrate from oxaloacetate
Step 1 of 2: citrate synthase (unknown stereospecificity) (EC 2.3.3.16); citrate (Si)-synthase (EC 2.3.3.1). Genes: CS (FQV13_0010344, A0A8K0BC42)
  oxaloacetate + acetyl-CoA + H2O = citrate + CoA + H(+) [RHEA:16845]
Step 2 of 2: aconitate hydratase (EC 4.2.1.3). Genes: ACO2 (FQV13_0003706, A0A8K0FJM2)
  citrate = D-threo-isocitrate [RHEA:10336]
